Path2Models BMID000000140564: Arachidonic acid metabolism
Organism: Phytophthora infestans (strain T30-4)
4 reactions and 4 genes.
The model assigns no subsystems; reactions are grouped by the KEGG pathway of their KEGG reaction, so a group may be only a fragment of its pathway. Arrows are two-way because the pipeline did not curate directions.

1. Phosphatidylcholine 2-acylhydrolase, EC 3.1.1.4
   arachidonate + 1-acylglycerophosphocholine <=> a 1,2-diacyl-sn-glycero-3-phosphocholine + H2O  (intracellular)
   Genes: PITG_09954

2. (7E,9E,11Z,14Z)-(5S,6S)-5,6-Epoxyicosa-7,9,11,14-tetraenoate hydrolase, EC 3.3.2.6
   H2O + leukotriene A4(1-) <=> leukotriene B4(1-)  (intracellular)
   Genes: PITG_15392

3. (5-Glutamyl)-peptide:amino-acid 5-glutamyltransferase, EC 2.3.2.2
   H(+) + an L-amino acid + leukotriene C4 <=> 5-L-glutamyl amino acid + leukotriene D4  (intracellular)
   Genes: PITG_00754

4. (5Z,13E)-(15S)-9alpha,11alpha-epidioxy-15-hydroxyprosta-5,13- dienoate E-isomerase, EC 5.3.99.3
   prostaglandin H2(1-) <=> prostaglandin E2  (intracellular)
   Genes: PITG_11458